One subsystem of EMBL GEMs Zimmermannella bifida NBRC 103089, a genome-scale metabolic model of Zimmermannella bifida NBRC 103089: 10 reactions and 10 genes.
The model file names no subsystems; reactions are grouped by the subsystem or pathway that their identifiers have in BiGG, VMH, KEGG or MetaCyc, so a group may be only a fragment of its pathway.

1. Calcium transport via ABC system, EC 3.6.3.8
   ATP [cytosol] + H2O [cytosol] + Calcium [extracellular space] → ADP [cytosol] + Calcium [cytosol] + H+ [cytosol] + Phosphate [cytosol]
   Genes: WP_066057404.1

2. Cytochrome oxidase bo3 (ubiquinol-8: 4 protons) (periplasm)
   4 H+ [cytosol] + 0.5 O2 [cytosol] + Ubiquinol-8 [cytosol] → H2O [cytosol] + Ubiquinone-8 [cytosol] + 4 H+ [periplasm]

3. NADH dehydrogenase (menaquinone-8 & 0 protons)
   H+ + Menaquinone 8 + Nicotinamide adenine dinucleotide - reduced → Menaquinol 8 + Nicotinamide adenine dinucleotide  (cytosol)
   Genes: WP_066057518.1

4. NADH dehydrogenase (ubiquinone-8 )
   H+ + Nicotinamide adenine dinucleotide - reduced + Ubiquinone-8 → Nicotinamide adenine dinucleotide + Ubiquinol-8  (cytosol)
   Genes: WP_066057518.1

5. NADH dehydrogenase (demethylmenaquinone-8 & 0 protons)
   2-Demethylmenaquinone 8 + H+ + Nicotinamide adenine dinucleotide - reduced → 2-Demethylmenaquinol 8 + Nicotinamide adenine dinucleotide  (cytosol)
   Genes: WP_066057518.1

6. NADPH Quinone Reductase (Ubiquinone-8)
   H+ + Nicotinamide adenine dinucleotide phosphate - reduced + Ubiquinone-8 → Nicotinamide adenine dinucleotide phosphate + Ubiquinol-8  (cytosol)
   Genes: WP_066058364.1

7. QRr
   H+ + Nicotinamide adenine dinucleotide phosphate - reduced + Ubiquinone → Nicotinamide adenine dinucleotide phosphate + Ubiquinol  (cytosol)
   Genes: WP_066058364.1

8. Thioredoxin reductase (NADPH), EC 1.8.1.9
   H+ + Nicotinamide adenine dinucleotide phosphate - reduced + Oxidized thioredoxin → Nicotinamide adenine dinucleotide phosphate + Reduced thioredoxin  (cytosol)
   Genes: WP_066055816.1 or WP_066056909.1 or WP_066057305.1 or WP_066057310.1 or (WP_066055816.1 and WP_066057310.1)

9. CYO1a
   2 H+ [cytosol] + 2 Ferricytochrome c [cytosol] + Ubiquinol [cytosol] → 2 H+ [extracellular space] + 2 Ferrocytochrome c C42H53FeN8O6S2 [cytosol] + Ubiquinone [cytosol]
   Genes: WP_066055322.1 and WP_066055325.1 and WP_066055328.1

10. CYO1b
   0.5 O2 + 2 Ferrocytochrome c C42H53FeN8O6S2 → H2O + 2 Ferricytochrome c  (cytosol)

Subsystem: Oxidative Phosphorylation